AGORA2 Leuconostoc mesenteroides subsp mesenteroides ATCC 8293: Urea cycle
Organism: Leuconostoc mesenteroides subsp mesenteroides ATCC 8293
6 reactions and 5 genes.
Reactions are grouped by the subsystem they have in other AGORA2 strains.

1. N-acetylglutamate synthase, EC 2.3.1.1
   Acetyl-CoA + L-glutamate -> N-acetyl-L-glutamate(2-) + Coenzyme A + proton  (cytoplasm)
   Genes: 203120.7.90_19_1.peg or 203120.7.90_19_1.peg

2. Acetylornithine deacetylase, reversible, EC 3.5.1.14, 3.5.1.16
   N(2)-acetyl-L-ornithine + Water <-> Acetate + Ornithine  (cytoplasm)
   Genes: 203120.7.88_8.peg

3. ornithine carbamoyltransferase, EC 2.1.3.3
   Carbamoyl phosphate + Ornithine <-> L-citrulline + proton + hydrogenphosphate  (cytoplasm)
   Genes: 203120.7.1448_21.peg

4. Ornithine Decarboxylase, EC 4.1.1.17
   proton + Ornithine -> Carbon dioxide + Putrescine  (cytoplasm)
   Genes: lysA [WP_011679470.1] or lysA [LEUM_RS03250]

5. Spermidine Synthase, EC 2.5.1.16
   S-Adenosylmethioninamine + Putrescine -> 5-Methylthioadenosine + proton + Spermidine  (cytoplasm)

6. N-acetyl-g-glutamyl-phosphate reductase, EC 1.2.1.38
   2-acetamido-5-oxopentanoate + Nicotinamide adenine dinucleotide phosphate + hydrogenphosphate <-> N-acetyl-L-gamma-glutamyl phosphate(3-) + proton + Nicotinamide adenine dinucleotide phosphate - reduced  (cytoplasm)
   Genes: 203120.7.89.peg